Lipid IV(A) biosynthesis in Paenirhodobacter enshiensis

Class: Glycolipid biosynthesis. Proteins placed by automatic annotation (unreviewed entries).

Sub-pathway: lipid IV(A) from (3R)-3-hydroxytetradecanoyl-[acyl-carrier-protein] and UDP-N-acetyl-alpha-D-glucosamine
Step 2 of 6: UDP-3-O-acyl-N-acetylglucosamine deacetylase (EC 3.5.1.108). Genes: lpxC (CG50_09625, A0A086XRC9)
  a UDP-3-O-[(3R)-3-hydroxyacyl]-N-acetyl-alpha-D-glucosamine + H2O = a UDP-3-O-[(3R)-3-hydroxyacyl]-alpha-D-glucosamine + acetate [RHEA:67816]
Step 6 of 6: tetraacyldisaccharide 4'-kinase (EC 2.7.1.130). Genes: lpxK (CG50_12310, A0A086Y3X1)
  a lipid A disaccharide + ATP = a lipid IVA + ADP + H(+) [RHEA:67840]
